CTP biosynthesis via salvage pathway in Gossypium mustelinum

Class: Pyrimidine metabolism. Proteins placed by automatic annotation (unreviewed entries).

Sub-pathway: CTP from cytidine
Step 1 of 3: uridine/cytidine kinase (EC 2.7.1.48). Genes: E1A91_D13G155500v1 (A0A5D2S237), E1A91_D09G042700v1 (A0A5D2TGL2), E1A91_D05G442800v1 (A0A5D2V7Y4), E1A91_D01G103200v1 (A0A5D2W4Y3), E1A91_A13G151000v1 (A0A5D2WIM4), E1A91_A04G004800v1 (A0A5D2ZIC2)
  uridine + ATP = UMP + ADP + H(+) [RHEA:16825]
  cytidine + ATP = CMP + ADP + H(+) [RHEA:24674]
Step 1 of 3: uridine/cytidine kinase (EC 2.7.1.48). Genes: E1A91_D13G155500v1 (A0A5D2S2X4), E1A91_D07G265000v1 (A0A5D2UCI7), E1A91_D04G067000v1 (A0A5D2VAW0), E1A91_A13G151000v1 (A0A5D2WI98), E1A91_A10G175500v1 (A0A5D2XMR6), E1A91_A09G040600v1 (A0A5D2XT20), E1A91_A07G255200v1 (A0A5D2YR87), E1A91_A05G385800v1 (A0A5D2ZH07), E1A91_A01G098400v1 (A0A5D3AB11)
  cytidine + ATP = CMP + ADP + H(+) [RHEA:24674]
  uridine + ATP = UMP + ADP + H(+) [RHEA:16825]
